Ubiquinone biosynthesis in Cryomyces minteri

Class: Cofactor biosynthesis. Proteins placed by automatic annotation (unreviewed entries).

Member: 2-methoxy-6-polyprenyl-1,4-benzoquinol methylase (EC 2.1.1.201). Genes: COQ5 (B0A49_04941, A0A4U0XAP5)
  a 2-methoxy-6-(all-trans-polyprenyl)benzene-1,4-diol + S-adenosyl-L-methionine = a 5-methoxy-2-methyl-3-(all-trans-polyprenyl)benzene-1,4-diol + S-adenosyl-L-homocysteine + H(+) [RHEA:28286]
Member: 4-hydroxybenzoate polyprenyltransferase (EC 2.5.1.39). Genes: B0A49_08418 (A0A4U0WPQ5), B0A49_01326 (A0A4U0XP10)
  an all-trans-polyprenyl diphosphate + 4-hydroxybenzoate = a 4-hydroxy-3-(all-trans-polyprenyl)benzoate + diphosphate [RHEA:44504]
Member: 2-methoxy-6-polyprenylphenol 4-hydroxylase (EC 1.14.15.46); 4-hydroxy-3-polyprenylbenzoate 5-hydroxylase (EC 1.14.15.45). Genes: COQ6 (B0A49_09832, A0A4V5NCX0)
  a 2-methoxy-6-(all-trans-polyprenyl)phenol + 2 reduced [2Fe-2S]-[ferredoxin] + O2 + 2 H(+) = a 2-methoxy-6-(all-trans-polyprenyl)benzene-1,4-diol + 2 oxidized [2Fe-2S]-[ferredoxin] + H2O [RHEA:81183]
  a 4-hydroxy-3-(all-trans-polyprenyl)benzoate + 2 reduced [2Fe-2S]-[ferredoxin] + O2 + 2 H(+) = a 3,4-dihydroxy-5-(all-trans-polyprenyl)benzoate + 2 oxidized [2Fe-2S]-[ferredoxin] + H2O [RHEA:81195]
Other members. Genes: B0A49_07748 (A0A4U0WHE7)
